DNA replication in Cladophialophora psammophila CBS 110553

Class: Genetic information processing. Proteins placed by automatic annotation (unreviewed entries).

Member: ribonucleoside-diphosphate reductase (EC 1.17.4.1). Genes: A1O5_05430 (W9WTT3)
  a 2'-deoxyribonucleoside 5'-diphosphate + [thioredoxin]-disulfide + H2O = a ribonucleoside 5'-diphosphate + [thioredoxin]-dithiol [RHEA:23252]
